Actinosynnema mirum ATCC 31280
==============================

Carbohydrate-active enzymes of this genome, by CAZy family (locus or protein name [GenBank protein]).
Taxonomy ID: 40567
Lineage: cellular organisms; Bacteria; Bacillati; Actinomycetota; Actinomycetes; Pseudonocardiales; Pseudonocardiaceae; Actinosynnema
Glycoside Hydrolases (GH) in 134 proteins; GlycosylTransferases (GT) in 76 proteins; Polysaccharide Lyases (PL) in 14 proteins; Carbohydrate Esterases (CE) in 20 proteins; Auxiliary Activitys (AA) in 5 proteins; Carbohydrate-Binding Modules (CBM) in 80 proteins

GH1 (3): KCV87_20300 [QUF01875.1]; KCV87_11225 [QUF07864.1]; KCV87_11745 [QUF06659.1]
GH2 (2): KCV87_25000 [QUF02692.1]; KCV87_07690 [QUF05943.1]
GH2+CBM42+CBM42 (1): KCV87_10790 [QUF06492.1]
GH2+CBM51 (1): KCV87_32470 [QUF04015.1]
GH3 (9): KCV87_32575 [QUF04034.1]; KCV87_30600 [QUF03678.1]; KCV87_35700 [QUF04571.1]; KCV87_19160 [QUF01680.1]; KCV87_31045 [QUF03756.1]; KCV87_09165 [QUF06202.1]; KCV87_10255 [QUF06397.1]; KCV87_05110 [QUF05484.1]; KCV87_11025 [QUF06533.1]
GH4 (1): KCV87_13165 [QUF06908.1]
GH5 (4): KCV87_25105 [QUF02713.1]; KCV87_34710 [QUF04398.1]; KCV87_35180 [QUF08343.1]; KCV87_32600 (fragment) [QUF08297.1]
GH5+CBM2 (3): KCV87_35085 [QUF04465.1]; KCV87_11005 [QUF06529.1]; KCV87_03850 [QUF05258.1]
GH5+CBM46 (1): KCV87_03410 [QUF05177.1]
GH6+CBM2 (2): KCV87_09175 [QUF07826.1]; KCV87_03855 [QUF05259.1]
GH10+CBM2 (4): KCV87_30095 [QUF03591.1]; KCV87_31725 [QUF03882.1]; KCV87_07105 [QUF05840.1]; KCV87_03860 [QUF05260.1]
GH11 (1): KCV87_34625 [QUF04384.1]
GH12 (2): KCV87_00175 [QUF04606.1]; KCV87_04815 [QUF05428.1]
GH13 (6): KCV87_25550 (TreS) [QUF02791.1]; KCV87_01775 [QUF04887.1]; KCV87_29905 (TreY) [QUF03565.1]; KCV87_25555 [QUF02792.1]; KCV87_04945 [QUF05454.1]; KCV87_14895 [QUF07206.1]
GH13+CBM20 (1): KCV87_14915 [QUF07210.1]
GH13+CBM41+CBM41+CBM48+GH13 (1): KCV87_14585 (PulA) [QUF07153.1]
GH15 (1): KCV87_18680 (OtsB) [QUF01589.1]
GH16 (2): KCV87_30085 [QUF03589.1]; KCV87_21415 [QUF02066.1]
GH16+CBM13 (1): KCV87_28855 [QUF03382.1]
GH16+CBM6 (1): KCV87_15100 [QUF07243.1]
GH18 (1): KCV87_00560 [QUF04673.1]
GH20 (2): KCV87_18290 [QUF01520.1]; KCV87_15025 [QUF07229.1]
GH23 (1): KCV87_08300 [QUF06047.1]
GH25 (3): KCV87_02315 [QUF04985.1]; KCV87_21605 [QUF02102.1]; KCV87_21600 [QUF02101.1]
GH27+CBM13 (3): KCV87_01350 [QUF04814.1]; KCV87_04435 [QUF05357.1]; KCV87_11850 [QUF06677.1]
GH27+CBM51 (1): KCV87_15275 [QUF07272.1]
GH30+CBM13 (1): KCV87_07220 [QUF05859.1]
GH31 (1): KCV87_05070 (YicI) [QUF05476.1]
GH35 (1): KCV87_07140 [QUF05846.1]
GH36 (1): KCV87_24995 [QUF02691.1]
GH39 (1): KCV87_10275 [QUF06401.1]
GH42 (3): KCV87_10285 [QUF06403.1]; KCV87_09140 [QUF06197.1]; KCV87_17510 [QUF07636.1]
GH43 (6): KCV87_02720 (fragment) [QUF05052.1]; KCV87_01565 [QUF04850.1]; KCV87_00465 [QUF04657.1]; KCV87_10875 [QUF06505.1]; KCV87_06530 [QUF05738.1]; KCV87_05830 [QUF05616.1]
GH43+CBM13 (1): KCV87_00460 [QUF04656.1]
GH43+CBM42 (2): KCV87_10865 [QUF06503.1]; KCV87_10310 [QUF06408.1]
GH43+CBM6 (1): KCV87_03865 [QUF05261.1]
GH43+CBM91 (2): KCV87_02220 [QUF04968.1]; KCV87_03575 [QUF05205.1]
GH51 (3): KCV87_10515 [QUF06442.1]; KCV87_07145 [QUF05847.1]; KCV87_10870 [QUF06504.1]
GH51+CBM2 (1): KCV87_09760 [QUF06309.1]
GH55 (1): KCV87_11780 (fragment) [QUF07877.1]
GH57 (1): KCV87_25630 [QUF02804.1]
GH63 (1): KCV87_33320 [QUF04165.1]
GH64+CBM13 (2): KCV87_35655 [QUF04562.1]; KCV87_11920 [QUF06690.1]
GH65 (1): KCV87_11110 [QUF06550.1]
GH67 (1): KCV87_10290 [QUF06404.1]
GH74+CBM2 (1): KCV87_11210 [QUF06566.1]
GH76 (1): KCV87_21320 [QUF02050.1]
GH77 (1): KCV87_29890 (MalQ) [QUF08247.1]
GH78 (1): KCV87_09765 [QUF06310.1]
GH92 (2): KCV87_01085 [QUF04769.1]; KCV87_10785 [QUF06491.1]
GH95 (1): KCV87_09135 [QUF06196.1]
GH114 (2): KCV87_31680 [QUF03874.1]; KCV87_07850 [QUF05967.1]
GH121 (1): KCV87_05825 [QUF05615.1]
GH125 (1): KCV87_32570 [QUF08296.1]
GH127 (1): KCV87_05860 [QUF05621.1]
GH128 (1): KCV87_27510 [QUF03137.1]
GH142 (1): KCV87_31360 [QUF03815.1]
GH146 (3): KCV87_31825 [QUF03899.1]; KCV87_10860 [QUF06502.1]; KCV87_05835 [QUF05617.1]
GH146+CBMnc (1): KCV87_04430 [QUF05356.1]
GH154 (1): KCV87_05390 [QUF05533.1]
GH171 (1): KCV87_19165 [QUF01681.1]
GH184 (1): KCV87_16145 [QUF07414.1]
GHnc (6): KCV87_21050 [QUF02006.1]; KCV87_18190 [QUF01501.1]; KCV87_17375 [QUF07614.1]; KCV87_17230 [QUF07596.1]; KCV87_17205 [QUF07992.1]; KCV87_30735 [QUF08275.1]
GHnc+CBM50 (1): KCV87_29085 [QUF03423.1]
GT1 (10): KCV87_00610 [QUF04683.1]; KCV87_30530 [QUF03669.1]; KCV87_31195 [QUF03785.1]; KCV87_33965 [QUF04267.1]; KCV87_31180 [QUF03782.1]; KCV87_30535 [QUF03670.1]; KCV87_33970 [QUF04268.1]; KCV87_05520 [QUF05558.1]; KCV87_07535 [QUF05914.1]; KCV87_03940 [QUF05273.1]
GT2 (23): KCV87_20200 [QUF01857.1]; KCV87_24235 [QUF02558.1]; KCV87_19785 [QUF01785.1]; KCV87_30635 [QUF03685.1]; KCV87_20205 [QUF01858.1]; KCV87_32425 [QUF04008.1]; KCV87_31220 [QUF03790.1]; KCV87_19815 [QUF01791.1]; KCV87_02300 [QUF04982.1]; KCV87_19050 [QUF01660.1]; KCV87_19835 [QUF01793.1]; KCV87_30670 [QUF03691.1]; KCV87_03060 [QUF05112.1]; KCV87_11560 [QUF06628.1]; KCV87_35385 [QUF08350.1]; KCV87_15515 [QUF07954.1]; KCV87_24280 [QUF08141.1]; KCV87_15815 [QUF07361.1]; KCV87_24220 [QUF08137.1]; KCV87_07175 [QUF05852.1]; KCV87_10550 [QUF06448.1]; KCV87_12065 [QUF06713.1]; KCV87_11435 [QUF06605.1]
GT2+GT4 (1): KCV87_11405 [QUF06599.1]
GT2+GTnc (1): KCV87_24210 [QUF02555.1]
GT4 (19): KCV87_32430 [QUF04009.1]; KCV87_29655 [QUF03526.1]; KCV87_30625 [QUF03683.1]; KCV87_22200 (MshA) [QUF02201.1]; KCV87_25625 [QUF02803.1]; KCV87_33720 [QUF04227.1]; KCV87_24225 [QUF02557.1]; KCV87_30630 [QUF03684.1]; KCV87_24205 [QUF02554.1]; KCV87_19820 [QUF08046.1]; KCV87_05995 [QUF05648.1]; KCV87_09535 [QUF06268.1]; KCV87_00890 (fragment) [QUF07676.1]; KCV87_05920 [QUF05633.1]; KCV87_24230 [QUF08138.1]; KCV87_10700 [QUF06476.1]; KCV87_12075 [QUF06715.1]; KCV87_16620 (GlgA) [QUF07496.1]; KCV87_13535 [QUF06972.1]
GT20 (2): KCV87_18675 [QUF01588.1]; KCV87_10180 [QUF06382.1]
GT26 (1): KCV87_11410 [QUF06600.1]
GT28 (1): KCV87_27110 (MurG) [QUF03067.1]
GT35 (1): KCV87_25560 (GlgP) [QUF02793.1]
GT39 (1): KCV87_17415 [QUF08001.1]
GT51 (3): KCV87_20810 [QUF01965.1]; KCV87_19345 [QUF01714.1]; KCV87_29865 [QUF08245.1]
GT81 (1): KCV87_30330 [QUF03636.1]
GT87 (4): KCV87_27925 [QUF03214.1]; KCV87_35390 [QUF04518.1]; KCV87_03810 [QUF05250.1]; KCV87_16865 [QUF07535.1]
GT119 (2): KCV87_27105 (FtsW) [QUF03066.1]; KCV87_20350 [QUF01884.1]
GTnc (1): KCV87_11445 [QUF06606.1]
GTnc+GT4 (1): KCV87_20190 [QUF01855.1]
PL1 (2): KCV87_00330 [QUF04636.1]; KCV87_10915 [QUF06513.1]
PL1+CBM2 (1): KCV87_31980 [QUF03924.1]
PL1+CE8 (1): KCV87_10940 [QUF06518.1]
PL3 (3): KCV87_07165 [QUF05850.1]; KCV87_34960 (fragment) [QUF08342.1]; KCV87_07205 [QUF07786.1]
PL8 (1): KCV87_18035 (fragment) [QUF01472.1]
PL9 (1): KCV87_04675 [QUF05402.1]
PL11 (1): KCV87_10810 [QUF07855.1]
PL26 (1): KCV87_05695 [QUF05590.1]
PL42 (1): KCV87_30690 [QUF03694.1]
CE1+CBM2 (1): KCV87_00325 [QUF04635.1]
CE3+CBM13 (2): KCV87_02380 [QUF07704.1]; KCV87_04425 [QUF05355.1]
CE3+CBM2 (2): KCV87_33140 [QUF04130.1]; KCV87_11000 [QUF06528.1]
CE4+GT2 (1): KCV87_13950 [QUF07045.1]
CE7 (2): KCV87_10245 [QUF06395.1]; KCV87_11015 [QUF06531.1]
CE8 (2): KCV87_32075 (fragment) [QUF03942.1]; KCV87_32325 (fragment) [QUF08292.1]
CE9 (1): KCV87_21360 (NagA) [QUF02057.1]
CE12 (1): KCV87_32070 [QUF03941.1]
CE14 (2): KCV87_17030 (McA) [QUF07564.1]; KCV87_16750 (MshB) [QUF07517.1]
CE15+CBM2 (1): KCV87_35165 [QUF04481.1]
CEnc (2): KCV87_32020 [QUF03932.1]; KCV87_32025 [QUF03933.1]
AA10 (3): KCV87_31930 [QUF03914.1]; KCV87_29935 [QUF03569.1]; KCV87_07650 [QUF07794.1]
AA10+CBM12 (1): KCV87_28790 [QUF03370.1]
AA10+CBM2 (1): KCV87_11045 [QUF06537.1]
CBM2 (3): KCV87_34975 [QUF04443.1]; KCV87_02385 [QUF04997.1]; KCV87_03820 [QUF05252.1]
CBM2+CE2 (1): KCV87_02595 [QUF05033.1]
CBM2+GH18 (2): KCV87_24705 [QUF02638.1]; KCV87_24865 [QUF02665.1]
CBM2+GH48 (1): KCV87_09170 [QUF06203.1]
CBM2+GH5+CBM46 (1): KCV87_06105 [QUF07765.1]
CBM2+GH6 (1): KCV87_09050 [QUF06179.1]
CBM2+GH62 (1): KCV87_03580 [QUF05206.1]
CBM4+GH9+CBM2 (1): KCV87_28770 [QUF03366.1]
CBM12+CBM12+GH19 (1): KCV87_28780 [QUF03368.1]
CBM13 (9): KCV87_32530 [QUF04026.1]; KCV87_35100 [QUF04468.1]; KCV87_35090 [QUF04466.1]; KCV87_35095 [QUF04467.1]; KCV87_01470 [QUF04835.1]; KCV87_00105 [QUF04593.1]; KCV87_04185 [QUF05313.1]; KCV87_07240 [QUF05862.1]; KCV87_10905 [QUF06511.1]
CBM13+CE8 (1): KCV87_34845 [QUF04423.1]
CBM13+GH43 (1): KCV87_00400 [QUF07667.1]
CBM13+GH46 (1): KCV87_34130 [QUF04296.1]
CBM13+GH62 (1): KCV87_30580 [QUF03676.1]
CBM13+PL1 (1): KCV87_34840 [QUF04422.1]
CBM13+PL9 (1): KCV87_31255 [QUF03797.1]
CBM16+GH18 (1): KCV87_14340 [QUF07111.1]
CBM32+GH92 (1): KCV87_25125 [QUF02716.1]
CBM35+GH31+CBM13+CBM13 (1): KCV87_19920 [QUF01810.1]
CBM48+GH13 (3): KCV87_29900 (GlgX) [QUF03564.1]; KCV87_25540 (GlgB) [QUF02789.1]; KCV87_25580 (GlgX) [QUF02796.1]
CBM50 (1): KCV87_05275 [QUF07753.1]